One subsystem of Gut microbiome atlas model msp_0559, a genome-scale metabolic model of unclassified Lachnoclostridium (metagenomic species pangenome msp_0559): 24 reactions.
The model file names no subsystems; reactions are grouped by the subsystem or pathway that their identifiers have in BiGG, VMH, KEGG or MetaCyc, so a group may be only a fragment of its pathway.

1. UDPglucose 4-epimerase, EC 5.1.3.2
   UDP-glucose <=> UDP-galactose  (cytosol)

2. UDP-D-galactopyranose furanomutase, EC 5.4.99.9
   UDP-galactose <=> UDP-D-galacto-1,4-furanose  (cytosol)

3. UDPglucose:alpha-D-galactose-1-phosphate uridylyltransferase, EC 2.7.7.12
   UDP-glucose + D-Galactose 1-phosphate <=> UDP-galactose + Glucose-1-phosphate  (cytosol)

4. Galactosylglycerol galactohydrolase, EC 3.2.1.22
   H2O + Galactosylglycerol => Glycerol + Galactose  (cytosol)

5. ATP:D-galactose 1-phosphotransferase, EC 2.7.1.6
   ATP + Galactose => ADP + D-Galactose 1-phosphate  (cytosol)

6. D-Galactose:NAD+ 1-oxidoreductase, EC 1.1.1.21
   NADH + H+ + Galactose <=> NAD + Dulcose  (cytosol)

7. D-Galactose:NADP+ 1-oxidoreductase, EC 1.1.1.21
   NADPH + H+ + Galactose <=> NADP + Dulcose  (cytosol)

8. 1-alpha-D-Galactosyl-myo-inositol galactohydrolase, EC 3.2.1.22
   H2O + Galactinol => Galactose + L-Inositol  (cytosol)

9. Epimelibiose galactohydrolase, EC 3.2.1.22
   H2O + Epimelibiose => Galactose + D-Mannose  (cytosol)

10. Melibiitol galactohydrolase, EC 3.2.1.22
   H2O + Melibiitol => Galactose + Sorbitol  (cytosol)

11. D-Galactose 6-phosphate ketol-isomerase, EC 5.3.1.26
   6-Phospho-D-galactose <=> D-Tagatose 6-phosphate  (cytosol)

12. ATP:D-tagatose-6-phosphate 1-phosphotransferase, EC 2.7.1.11, 2.7.1.144, 2.7.1.145, 2.7.1.56
   ATP + D-Tagatose 6-phosphate => ADP + D-Tagatose 1,6-biphosphate  (cytosol)

13. ITP:D-Tagatose 6-phosphate 1-phosphotransferase, EC 2.7.1.11
   ITP + D-Tagatose 6-phosphate <=> IDP + D-Tagatose 1,6-biphosphate  (cytosol)

14. CTP:D-Tagatose 6-phosphate 1-phosphotransferase, EC 2.7.1.11
   CTP + D-Tagatose 6-phosphate => CDP + D-Tagatose 1,6-biphosphate  (cytosol)

15. UTP:D-Tagatose 6-phosphate 1-phosphotransferase, EC 2.7.1.11
   UTP + D-Tagatose 6-phosphate => UDP + D-Tagatose 1,6-biphosphate  (cytosol)

16. a-galactosidase (stachyose), EC 3.2.1.22
   H2O + Stachyose => Galactose + Melitose  (cytosol)

17. Raffinose galactohydrolase, EC 3.2.1.22
   H2O + Melitose => Sucrose + Galactose  (cytosol)

18. alpha-D-Glucoside glucohydrolase, EC 3.2.1.20, 3.2.1.26, 3.2.1.48
   H2O + Sucrose => D-Glucose + D-Fructose  (cytosol)

19. Raffinose fructohydrolase, EC 3.2.1.26
   H2O + Melitose => D-Fructose + Melibiose  (cytosol)

20. alpha-D-Glucoside glucohydrolase, EC 3.2.1.20, 3.2.1.22
   H2O + Melibiose => D-Glucose + Galactose  (cytosol)

21. Stachyose fructohydrolase, EC 3.2.1.26
   H2O + Stachyose => D-Fructose + Manninotriose  (cytosol)

22. rxn03838, EC 3.2.1.22
   H2O + Manninotriose => Galactose + Melibiose  (cytosol)

23. Protein-N(pai)-phosphohistidine:N-Acetyl-D-galactosamine, EC 2.7.1.69
   H+ + N-Acetyl-D-chondrosamine + Protein N-pros-phosphohistidine => N-Acetyl-D-galactosamine 6-phosphate + Protein histidine  (cytosol)

24. Protein-N(pai)-phosphohistidine:D-Galactosamine, EC 2.7.1.69
   H+ + D-Chondrosamine + Protein N-pros-phosphohistidine => D-Galactosamine 6-phosphate + Protein histidine  (cytosol)

Subsystem: Galactose metabolism